Glycerophospholipid metabolism in Brucella daejeonensis

Class: Membrane lipid metabolism. Proteins placed by automatic annotation (unreviewed entries).

Member: glycerol-3-phosphate dehydrogenase [NAD(P)(+)] (EC 1.1.1.94); glycerol-3-phosphate dehydrogenase (NAD(+)) (EC 1.1.1.8). Genes: gpsA (FHS76_000409, A0A7W9AU39)
  sn-glycerol 3-phosphate + NAD(+) = dihydroxyacetone phosphate + NADH + H(+) [RHEA:11092]
  sn-glycerol 3-phosphate + NADP(+) = dihydroxyacetone phosphate + NADPH + H(+) [RHEA:11096]
